AGORA2 Capnocytophaga granulosa ATCC 51502: Others
Organism: Capnocytophaga granulosa ATCC 51502
3 reactions and 3 genes.

1. NG,NG-Dimethyl-L-arginine dimethylamidohydrolase (DMLARGAH), EC 3.5.3.18
   NG,NG-Dimethyl-L-arginine + H2O ⇌ L-citrulline + Dimethylamine  (cytosol)
   Genes: g.32240.CDS.633

2. NADPH protein-disulfide oxidoreductase (PRODTHLOX)
   NADP+ + Protein dithiol ⇌ H+ + NADPH + Protein disulfide  (cytosol)
   Genes: g.32240.CDS.1513

3. Peptide-methionine thioredoxin-disulfide S-oxidoreductase (TRDOXOX)
   H2O + Peptide-L-methionine + Oxidized thioredoxin ⇌ Peptide-L-methionine (R)-S-oxide + Reduced thioredoxin  (cytosol)
   Genes: g.32240.CDS.1554

Genes: g.32240.CDS.633, g.32240.CDS.1513, g.32240.CDS.1554